One subsystem of phaeogem Pelvetia canaliculata, a genome-scale metabolic model of Pelvetia canaliculata: 6 reactions and 23 genes.

1. decaprenyl synthase
   (2E,6E)-farnesyl diphosphate + 7 3-methylbut-3-en-1-yl diphosphate → all-trans-decaprenyl diphosphate + 7 diphosphate  (cytosol)
   Genes: (P_canaliculata_contig8726_22567_1) or (P_canaliculata_contig32669_14157_1)

2. 4-hydroxybenzoate decaprenyltransferase
   all-trans-decaprenyl diphosphate + 4-Hydroxybenzoate → 4-hydroxy-3-decaprenylbenzoate + diphosphate  (cytosol)
   Genes: (P_canaliculata_contig74454_21036_1 and P_canaliculata_contig239_11510_1) or (P_canaliculata_contig9773_23874_1)

3. RXN-9279
   4-hydroxy-3-decaprenylbenzoate + dioxygen + NADPH + H+ → 3,4-dihydroxy-5-all-trans-decaprenylbenzoate + H2O + NADP+  (cytosol)
   Genes: P_canaliculata_contig57_18756_1

4. 3-decaprenyl-4,5-dihydroxybenzoate methyltransferase
   S-adenosyl-L-methionine + 3,4-dihydroxy-5-all-trans-decaprenylbenzoate → H+ + 3-methoxy-4-hydroxy-5-all-trans-decaprenylbenzoate + S-adenosyl-L-homocysteine  (cytosol)
   Genes: (P_canaliculata_contig61750_19473_1) or (P_canaliculata_contig61188_19403_1)

5. RXN-9235
   S-adenosyl-L-methionine + all trans-decaprenyl-2-methoxy-6-1,4-benzoquinol → H+ + 6-methoxy-3-methyl-2-all-trans-decaprenyl-1,4-benzoquinol + S-adenosyl-L-homocysteine  (cytosol)
   Genes: (P_canaliculata_contig22260_10929_1 and P_canaliculata_contig40745_15928_1 and P_canaliculata_contig10473_653_1 and P_canaliculata_contig21340_10584_1) or (P_canaliculata_contig3843_15475_1) or (P_canaliculata_contig22260_10929_1 and P_canaliculata_contig40745_15928_1 and P_canaliculata_contig21340_10584_1) or (P_canaliculata_contig12176_2855_1) or (P_canaliculata_contig6946_20410_1) or (P_canaliculata_contig15554_6933_1) or (P_canaliculata_contig12127_2774_1) or (P_canaliculata_contig19323_9707_1) or (P_canaliculata_contig5440_18392_1) or (P_canaliculata_contig17184_8716_1) or (P_canaliculata_contig3563_14845_1)

6. 3-demethylubiquinone-10 3-O-methyltransferase
   S-adenosyl-L-methionine + 3-demethylubiquinol-10 → H+ + ubiquinol-10 + S-adenosyl-L-homocysteine  (cytosol)
   Genes: (P_canaliculata_contig10324_464_1) or (P_canaliculata_contig6288_19627_1) or (P_canaliculata_contig61750_19473_1)

Subsystem: ubiquinol-10 biosynthesis (eukaryotic)